# External stimuli response > light > UV-B light > regulatory protein (RUP)

Organism: Aquilegia oxysepala
Source: MapMan bin assignment (PLAZA 5.0)

Genes assigned to this bin (1):
- Aqoxy7G00379

Identifier: 26.1.3.3
Parent bin: External stimuli response > light > UV-B light
